Predicted complex NUBP1-NUBP2-SCO2
Organism: Homo sapiens
Complex Portal accession: CPX-18386

Components:
1. SCO2 (Cytochrome c oxidase assembly factor SCO2, UniProt O43819)
2. NUBP1 (Cytosolic Fe-S cluster assembly factor NUBP1, UniProt P53384)
3. NUBP2 (Cytosolic Fe-S cluster assembly factor NUBP2, UniProt Q9Y5Y2)

hu.MAP: huMAP3_10259.1
Evidence: machine learning method evidence used in automatic assertion (ECO:0008004)